Enzyme: Jak2
Organism: Mus musculus (translated from human by orthology)
Modification: phosphorylation
Protein name: Tyrosine-protein kinase JAK2

Substrates and sites (the sources may list a subunit or partner of the modifying enzyme):
1. Arhgef1: Tyr737 [SIGNOR; PMID 20098430]
2. Atoh1: Tyr78 [PhosphoSite]
3. Cdkn1b: Tyr88 [PhosphoSite, REACH, RLIMS-P, Reactome, SIGNOR, Sparser; PMID 21423214, 25463440]
4. Crebbp: Tyr1126 [PhosphoSite]
5. Csf2rb: Tyr595 [KEA; PMID 10362354, 9257712]; Tyr630 [KEA; PMID 10362354, 9257712, 9677359]
6. Ctla4: Tyr201 [HPRD, KEA, PhosphoNetworks, PhosphoSite, SIGNOR, phosphoELM; PMID 10842319, 9813138, 9973379]
7. Egfr: Tyr1069 [HPRD, KEA, PhosphoSite, SIGNOR, phosphoELM; PMID 10635327, 16799092, 17016520, 17389395, 18669648, 18691976, 9363897, 15302935, 17081983]
8. Epor: Tyr367 [HPRD, KEA, PhosphoNetworks, PhosphoSite, SIGNOR, phosphoELM; PMID 12441334, 10579919]; Tyr425 [HPRD, KEA, PhosphoSite, SIGNOR, phosphoELM; PMID 12441334, 10579919, 10660611, 12027890]; Tyr453 [BEL-Large-Corpus, HPRD, KEA, PhosphoSite, SIGNOR, phosphoELM; PMID 12441334, 10579919, 12027890, 15212693]; Tyr455 [HPRD, KEA, PhosphoNetworks, PhosphoSite, SIGNOR, phosphoELM; PMID 12441334, 10579919, 11443118, 12027890]; Tyr467 [HPRD, KEA, PhosphoSite, SIGNOR; PMID 12441334]; Tyr484 [HPRD, KEA, PhosphoSite, SIGNOR; PMID 12441334]; Tyr488 [HPRD, KEA, PhosphoSite, SIGNOR, phosphoELM; PMID 12441334, 10579919, 9573010]; Tyr503 [HPRD, KEA, PhosphoSite, SIGNOR, phosphoELM; PMID 12441334, 10579919, 7559499, 9573010]
9. Ezh2: Tyr641 [PhosphoSite, REACH, SIGNOR, Sparser; PMID 24469040, 25038756, 27468692, 27494834, 30159126, 33732505, 33849069]
10. Gab2: Tyr632 [HPRD, PhosphoSite, REACH, SIGNOR, Sparser, phosphoELM; PMID 18644434]
11. Grb2: Tyr7 [PhosphoSite]; Tyr37 [PhosphoSite]; Tyr52 [PhosphoSite]; Tyr209 [HPRD, PhosphoSite, phosphoELM]
12. Gsk3b: Tyr216 [PhosphoSite]
13. Gtf2i: Tyr248 [HPRD, KEA, PhosphoSite, RLIMS-P, SIGNOR, phosphoELM; PMID 11313464, 11373296, 11934902, 9012831, 9837922]
14. H3c1; H3c8; H3c10; H3c11: Tyr42 [PhosphoSite]
15. H3c2; H3c3; H3c4; H3c6; H3c7; H3c13; H3c14; H3c15: Tyr42 [PhosphoSite]
16. Ifngr1: Tyr445 [KEA; PMID 8156998]
17. Jak2: Tyr119 [KEA, PhosphoSite; PMID 17024180]; Tyr201 [HPRD, KEA, PhosphoSite, SIGNOR; PMID 17027227, 7889566]; Tyr206 [HPRD, KEA, PhosphoSite; PMID 17027227]; Tyr221 [HPRD, KEA, PhosphoSite, RLIMS-P, SIGNOR; PMID 15143187, 15143188, 15575979]; Tyr317 [PhosphoSite, SIGNOR; PMID 19364823]; Ser523 [PhosphoSite, SIGNOR; PMID 21841788]; Tyr570 [HPRD, KEA, PhosphoSite, RLIMS-P, SIGNOR, phosphoELM; PMID 15143187, 15143188, 17389395, 18491316, 16464493, 16705159, 21841788, 27924280]; Tyr637 [KEA, PhosphoSite, SIGNOR; PMID 15530433, 19364823]; Tyr813 [HPRD, KEA, PhosphoSite, RLIMS-P, SIGNOR, phosphoELM; PMID 15121872, 15767667, 19381268]; Tyr868 [PhosphoSite, RLIMS-P, SIGNOR; PMID 20304997]; Tyr913 [KEA, PhosphoSite; PMID 18682290]; Tyr918 [KEA, PhosphoSite; PMID 15530433]; Tyr931 [PhosphoSite]; Tyr934 [KEA, PhosphoSite; PMID 15530433]; Tyr940 [KEA, PhosphoSite; PMID 15530433]; Tyr966 [PhosphoSite, SIGNOR; PMID 20304997]; Tyr972 [KEA, PhosphoSite, SIGNOR; PMID 15530433, 20304997]; Tyr1007 [HPRD, KEA, PhosphoSite, REACH, RLIMS-P, SIGNOR, phosphoELM; PMID 11593427, 15143187, 9111318, 15793561, 15923602, 16705159, 16705160, 22087308, 25354842, 33731692]; Tyr1008 [HPRD, KEA, PhosphoSite, REACH, RLIMS-P, phosphoELM; PMID 11818507, 9111318, 15143187, 21789226, 33731692]
18. Kdm3a: Tyr1103 [SIGNOR; PMID 30377265]
19. Lepr: Tyr985 [SIGNOR, Sparser; PMID 11018044, 34006608]; Tyr1138 [REACH, SIGNOR, Sparser; PMID 11018044, 11970889, 31167202, 32069871, 32976556, 33338554, 33637536]
20. Map3k5: Tyr725 [SIGNOR; PMID 19287004]
21. Mapk1: Tyr185 [HPRD, KEA, PhosphoSite, phosphoELM; PMID 11971971, 1378617, 15592455, 15935618, 15972258, 16094384, 16153436, 91184134]
22. Mapk3: Tyr205 [HPRD, KEA, PhosphoSite, phosphoELM; PMID 11971971, 15466476, 16464493, 17081983, 7687743, 7867743, 8626767]
23. Pdha1: Tyr301 [PhosphoSite]
24. Pdk1: Tyr241 [PhosphoSite, REACH; PMID 22195962]
25. Pdp1: Tyr94 [SIGNOR; PMID 24962578]
26. Prlr: Ser351 [PhosphoSite]; Tyr532 [PhosphoSite]
27. Prmt5: Tyr297 [SIGNOR; PMID 21316606]
28. Ptpn11: Tyr304 [PhosphoSite, SIGNOR; PMID 8995399]; Tyr327 [KEA, PhosphoSite, SIGNOR; PMID 8995399]
29. Raf1: Tyr340 [HPRD, KEA, PhosphoSite, SIGNOR, phosphoELM; PMID 11134016, 8876196, 9689060]; Tyr341 [HPRD, KEA, PhosphoSite, Reactome, SIGNOR, phosphoELM; PMID 10205168, 8876196]
30. Sh2b1: Tyr439 [phosphoELM]; Tyr494 [phosphoELM]
31. Sirpa: Tyr505 [HPRD, KEA, PhosphoSite; PMID 10842184, 17016520, 17389395]
32. Socs3: Tyr204 [KEA, PhosphoSite, REACH, phosphoELM; PMID 12783885, 25682267]; Tyr221 [KEA, PhosphoSite, REACH, phosphoELM; PMID 12783885, 15173187, 25682267]
33. Stap2: Tyr22 [HPRD, PhosphoSite, phosphoELM]; Tyr250 [HPRD, KEA, PhosphoSite, SIGNOR, phosphoELM; PMID 12540842]; Tyr318 [SIGNOR; PMID 12540842]
34. Stat1: Tyr701 [HPRD, KEA, PhosphoSite, REACH, RLIMS-P, SIGNOR, Sparser, phosphoELM; PMID 10918587, 11152457, 11294897, 11839738, 12637327, 12817007, 15322115, 7543024, 7657660, 7690989, 10748192, 10982844, 11438544, 7592750, 9355737, 19508864, 19787091, 21207025, 25535282, 25950470, 30373602, 31506076, 33731692, 14978237]
35. Stat3: Tyr704 [HPRD, KEA, NCI-PID, PhosphoSite, REACH, RLIMS-P, SIGNOR, Sparser, phosphoELM; PMID 10918587, 11294897, 11350938, 11940572, 12244095, 12576423, 12626508, 14551213, 16497976, 17016520, 17389395, 19901323, 8626374, 11429593, 11850821, 15592455, 8272872, 9083098, 9305919, 9566874, 9582023, 10207096, 12529382, 15322111, 18525315, 20798359, 21285325, 22000926, 22268811, 22293089, 22470194, 23084476, 23166634, 23326583, 23406316, 24501689, 25986861, 26188635, 26283544, 26664907, 27279256, 27783096, 28827891, 28884137, 28923114, 28978186, 29147463, 29290793, 29449694, 29464030, 29630659, 30404206, 31871498, 32030510, 32144852, 32731620, 32929154, 33140053, 33277798, 33361763, 33526787, 33795649, 34066153, 34072430, 34542605, 9575217]; Tyr705 [HPRD, KEA, NCI-PID, PhosphoSite, REACH, RLIMS-P, SIGNOR, Sparser, phosphoELM; PMID 10918587, 11294897, 11350938, 11940572, 12244095, 12576423, 12626508, 14551213, 16497976, 17016520, 17389395, 19901323, 8626374, 11429593, 11850821, 15592455, 8272872, 9083098, 9305919, 9566874, 9582023, 10207096, 12529382, 15322111, 18525315, 20798359, 21285325, 22000926, 22268811, 22293089, 22470194, 23084476, 23166634, 23326583, 23406316, 24501689, 25986861, 26188635, 26283544, 26664907, 27279256, 27783096, 28827891, 28884137, 28923114, 28978186, 29147463, 29290793, 29449694, 29464030, 29630659, 30404206, 31871498, 32030510, 32144852, 32731620, 32929154, 33140053, 33277798, 33361763, 33526787, 33795649, 34066153, 34072430, 34542605, 9575217]
36. Stat4: Tyr694 [REACH, SIGNOR, Sparser; PMID 16324152, 33793419]
37. Stat5a: Tyr694 [HPRD, KEA, NCI-PID, PhosphoNetworks, PhosphoSite, REACH, SIGNOR, Sparser, dbPTM, phosphoELM; PMID 11413148, 16497976, 17016520, 17389395, 7925280, 8617237, 11641791, 15256422, 17081983, 15504549, 28676702, 30847297, 9575217, 12529425, 18083107, 19534553]
38. Stat5b: Tyr699 [NCI-PID, PhosphoSite, REACH, Sparser; PMID 26959975, 30847297, 33122102]